A KEGG organism pathway
Organism: Silurus meridionalis (southern catfish) (Eukaryotes > Animals > Fishes > Siluriformes)
The steps and any description are KEGG's general ones. This genome's genes are matched to them by orthology.

[Interactions and regulation (reference wiring, genes placed by orthology)]
nrcama binds nrcama.
nrcama activates the complex of nrp2a/nrp2b + plxna2 group (plxna2, plxna1b, plxna3, plxna4, 124402148 [PLXNA]), ank2b group (ank2b, ank3b, 124381398 [ANK2], 124390205 [ANK3]), ezra and kcnq2b/kcnq2a/kcnq3.
ank2b group binds sptbn4a group (sptbn4a, sptbn5, sptbn1, sptan1, sptbn2, 124381299 [SPTBN1_4_5], 124395659 [SPTBN1_4_5]).
ezra binds actb2/actb1.
124379196 [F11R] binds 124379196 [F11R].
124379196 [F11R] activates afdna, rapgef6/rapgef2a/rapgef2b, the complex of pard3aa + pard6gb group (pard6gb, pard6ga, pard6a, pard6b) + prkci and tjp1a group (tjp1a, tjp1b, tjp2a, 124400410 [TJP2]).
rapgef6/rapgef2a/rapgef2b activates rap1aa/rap1b.
afdna activates rap1aa/rap1b.
nfascb/nfasca binds nrcama.
cntn1a/cntn1b/cntn2 binds nrcama.
gldn binds nrcama.
ntn2/ntn1a/ntn1b binds dcc.
dcc activates ptk2aa/ptk2ab, nck1b, pak1 and plcg1/plcg2.
ptk2aa/ptk2ab activates fynb group (fynb, src, 124389707 [FYN], 124402185 [SRC]).
fynb group activates rhoca group (rhoca, rhoac, rhoaa, rhoab, rhocb, 124402068 [RHOA]).
plcg1/plcg2 activates D-myo-Inositol 1,4,5-trisphosphate.
pak1 activates cdc42l2/cdc42/124382029 [CDC42] and rac1b/124389190 [RAC1].
nck1b activates cdc42l2/cdc42/124382029 [CDC42] and rac1b/124389190 [RAC1].
ntn2/ntn1a/ntn1b binds the complex of unc5b group (unc5b, unc5db, unc5cb, unc5a, unc5da) + dcc.
The complex of unc5b group + dcc activates ptpn11a.
src/124402185 [SRC] activates the complex of unc5b group + dcc by phosphorylation.
ptk2aa/ptk2ab activates the complex of unc5b group + dcc by phosphorylation.
itga5/itgb3b/itgb3a binds 124379196 [F11R].
zmp:0000001082/itgb2 binds 124379196 [F11R].
jam2a/jam3a/jam3b binds jam2a.
jam2a activates the complex of pard3aa + pard6gb group + prkci and tjp1a group.
itga4/itgb1a/124402706 [ITGB1] binds jam2a.
jam2a/jam3a/jam3b binds jam3a/jam3b.
jam3a/jam3b activates the complex of pard3aa + pard6gb group + prkci and tjp1a group.
vsig8a/cxadr/vsig8b binds jam3a/jam3b.
itgb2/124388805 [ITGAM] binds jam3a/jam3b.
l1camb binds l1camb.
l1camb activates kdr, fgfr1a, the complex of nrp1a/124403332 [NRP1] + plxna2 group, ank2b group, ezra and map2.
map2 binds tuba8l2 group (tuba8l2, tuba8l3, tuba1c, tuba5, tubb4bl, tubb4ba, tubb5, tubb6, tubb1, tubb2b, 124375774 [TUBA], 124399296 [TUBA], 124399297 [TUBA], 124399298 [TUBA], 124399299 [TUBA], 124402281 [TUBA], 124378378 [TUBB], 124386609 [TUBB], 124386611 [TUBB], 124386612 [TUBB], 124389899 [TUBB], 124390155 [TUBB], 124396032 [TUBB]).
cntn1a/cntn1b/cntn2 binds l1camb.
gldn binds nfascb/nfasca.
nfascb/nfasca activates ank2b group, ezra and scn8ab.
slit1a/slit2 binds robo1 group (robo1, robo2, 124393371 [ROBO1], 124393422 [ROBO2]).
robo1 group activates srgap3 group (srgap3, srgap1a, arhgap4b, srgap1b, srgap2) and abl1.
robo1 group inhibits akt3b group (akt3b, akt1, akt2, akt3a).
abl1 inhibits ctnnb1/124396530 [CTNNB1] by phosphorylation.
ctnnb1/124396530 [CTNNB1] binds cdh2/124387806 [CDH2].
srgap3 group inhibits cdc42l2/cdc42/124382029 [CDC42] and rhoca group.
akt3b group inhibits gsk3bb/gsk3ba by phosphorylation.
gsk3bb/gsk3ba inhibits ctnnb1/124396530 [CTNNB1] by phosphorylation.
robo3/124394864 [ROBO3] activates robo1 group.
itgb2 binds jam3a/jam3b.
itga5/itgb3b/itgb3a binds jam3a/jam3b.
igsf5a binds igsf5a.
igsf5a activates magi1a/magi1b.
jam3a/jam3b binds vsig8a/cxadr/vsig8b.
vsig8a/cxadr/vsig8b activates tjp1a/tjp1b, 124381149 [MPDZ], magi1a/magi1b and rapgef6.
magi1a/magi1b activates rap1aa/rap1b.
rapgef6 activates rap1aa/rap1b.
vsig8a/cxadr/vsig8b binds vsig8a/cxadr/vsig8b.
nrcama binds nfascb/nfasca.
The complex of cntnap1 + cntn1a/cntn1b binds nfascb/nfasca.
slit2 binds robo2/124393422 [ROBO2].
robo2/124393422 [ROBO2] inhibits nck1b.
robo2/124393422 [ROBO2] activates srgap3 group.
srgap3 group inhibits the complex of myh10 group (myh10, myh11a, 124381959 [MYH9s], 124386342 [MYH9s]) + myl12.1 group (myl12.1, myl9b, myl9a, myl6, 124388044 [MYL12]).
nck1b activates the complex of wasla/waslb + pak4 group (pak4, pak6b, pak1, pak2a, pak2b, pak5, 124390591 [PAK6], 124378944 [PAK3]).
The complex of wasla/waslb + pak4 group activates actb2/actb1.
nphs1 activates nck1b.
esama/esamb binds esama/esamb.
esama/esamb activates magi1a/magi1b.
clmpa/clmpb binds clmpa/clmpb.
clmpa/clmpb activates tjp1a/tjp1b.
cntn1a/cntn1b binds cntn1a/cntn1b.
cntn1a/cntn1b activates epb41l3a group (epb41l3a, epb41l2, epb41l3b, si:dkey-178k16.1) and fynb/124389707 [FYN].
epb41l3a group binds sptan1/sptbn2.
nfascb/nfasca binds cntn1a/cntn1b.
l1camb binds cntn1a/cntn1b.
nrcama binds cntn1a/cntn1b.
ptprz1a/ptprz1b binds cntn1a/cntn1b.
cntn2 binds cntn2.
cntn2 activates epb41l3a group, kcna1b group (kcna1b, kcna2b, kcna4, 124385663 [KCNA1], 124388401 [KCNA2], 124385599 [KCNA6], 124400788 [KCNA6]) and lyn/124387324 [LYN].
cntnap1 activates cntn1a/cntn1b.
slit2 binds the complex of robo1/124393371 [ROBO1] + robo4.
The complex of robo1/124393371 [ROBO1] + robo4 activates unc5b group, cdc42l2/cdc42/124382029 [CDC42], pxnb/124399697 [PXN] and git1.
unc5b group inhibits kdr.
git1 inhibits arf6a/arf6b.
arf6a/arf6b activates rac1b/124389190 [RAC1].
pxnb/124399697 [PXN] inhibits arf6a/arf6b.
cdc42l2/cdc42/124382029 [CDC42] activates baiap2b/baiap2a/zgc:158689.
baiap2b/baiap2a/zgc:158689 indirectly activates actb2/actb1.
slit3 binds the complex of robo1/124393371 [ROBO1] + robo4.
ptprdb group (ptprdb, ptprfa, ptprfb, ptprsa, 124381468 [PTPRD], 124403191 [PTPRS]) binds ptprdb group.
ptprdb group activates ppfia1 group (ppfia1, ppfia3, ppfia2, ppfia4), the complex of caskin2a/caskin1/si:dkeyp-9d4.3 + caskb/caska and trioa/124384131 [TRIO].
ppfia1 group activates erc1a/erc1b, rims1b/124398782 [RIMS1], git1 and grip2a/grip1/grip2b.
trioa/124384131 [TRIO] activates rhoca group and rac1b/124389190 [RAC1].
lrfn5b/lrfn5a binds ptprdb group.
lrrc4bb/lrrc4ba binds ptprdb group.
lrrc4cb/lrrc4ca binds ptprfa/ptprfb.
ncam2b/ncam1b/ncam1a binds cntn2.
l1camb binds cntn2.
nrcama binds cntn2.
appa/appb binds cntn2.
ptprz1a/ptprz1b binds cntn2.
nphs1 binds nphs1 and kirrel1a group (kirrel1a, kirrel3a, kirrel2, kirrel3b, kirrel1b).
kirrel1a group activates 124377173 [CD2AP], tjp1a/tjp1b, nck1b/nck2a/nck2b, the complex of pard3aa + pard6gb group + prkci and caskb/caska.
nck1b/nck2a/nck2b indirectly activates wasla/waslb.
wasla/waslb indirectly activates arpc5lb group (arpc5lb, arpc5a, arpc5la, arpc5b, arpc4, arpc3, arpc1b, arpc1a, actr3, actr3b, actr2a, actr2b, arpc2, 124402577 [ARPC4], zgc:86896, zgc:101810).
arpc5lb group activates actb2/actb1.
tjp1a/tjp1b indirectly activates magi1a group (magi1a, magi1b, magi2b, magi2a).
magi1a group activates actb2/actb1.
124377173 [CD2AP] indirectly activates nphs2.
nphs2 activates trpc6b/trpc6a and actb2/actb1.
nphs1 activates 124377173 [CD2AP], tjp1a/tjp1b, nck1b/nck2a/nck2b and the complex of pard3aa + pard6gb group + prkci.
kirrel1a group binds nphs1 and kirrel1a group.
ntrk3a/ntrk3b binds ptprsa/124403191 [PTPRS].
ptprsa/124403191 [PTPRS] activates ctnnb1/124396530 [CTNNB1] by dephosphorylation.
ctnnb1/124396530 [CTNNB1] binds cdh31.
slitrk4 group (slitrk4, slitrk5, slitrk6, slitrk2, 124378310 [SLITRK1]) binds ptprsa/124403191 [PTPRS].
il1rapl1a/124379808 [IL1RAPL] binds ptprdb/124381468 [PTPRD].
ptprdb/124381468 [PTPRD] activates mtss2b group (mtss2b, mtss1, mtss1la, 124383802 [MTSS1], 124392239 [MTSS1]).
124394568 [IL1RAP] binds ptprdb/124381468 [PTPRD].
nlgn4xa group (nlgn4xa, nlgn3b, nlgn4xb, nlgn3a, nlgn2a, nlgn1, nlgn2b) binds ptprdb/124381468 [PTPRD].
mpz binds mpz.
mpz activates pmp22b/pmp22a and mbpa/mbpb.
rhoac group (rhoca, rhoac, rhoaa, rhoab, rhocb, rac1b, 124402068 [RHOA], 124389190 [RAC1]) indirectly activates ptk2aa/ptk2ab, bcar1, pxnb/124399697 [PXN] and mylk4b group (mylk4b, mylk3, mylka, mylkb, mylk4a, mylk5, mylk2, 124384066 [MYLK]).
rhoac group activates msna/ezra/124377870 [RDX] and actn1/124402737 [ACTN1_4].
actn1/124402737 [ACTN1_4] binds actb2/actb1.
msna/ezra/124377870 [RDX] binds actb2/actb1.
prkcaa group (prkcaa, prkcab, prkcbb, prkcg, 124378066 [PRKCB]) indirectly activates mapk12a group (mapk12a, mapk13, mapk14a, mapk12b, mapk11, mapk14b, zgc:171775), mapk8b group (mapk8b, mapk8a, mapk9, mapk10) and mapk1/mapk3.
slitrk3b group (slitrk3b, slitrk3a, slitrk2, 124378310 [SLITRK1]) binds ptprdb/124381468 [PTPRD].
nectin3a group (nectin3a, nectin3b, nectin1b, nectin1a, nectin4a, nectin4b) binds nectin1b/nectin1a.
nectin1b/nectin1a activates afdna.
afdna activates lmo7a, ssx2ipa/si:ch211-286b5.4/124390757 [SSX2IP], actn1/124402737 [ACTN1_4], 124396313 [SORBS1], vclb/vcla and cdc42l2/cdc42/124382029 [CDC42].
ssx2ipa/si:ch211-286b5.4/124390757 [SSX2IP] activates actb2/actb1.
lmo7a activates actb2/actb1.
actn1/124402737 [ACTN1_4] activates actb2/actb1.
cdc42l2/cdc42/124382029 [CDC42] indirectly activates iqgap1.
rap1aa/rap1b indirectly activates iqgap1.
124396313 [SORBS1] activates actb2/actb1.
vclb/vcla activates actb2/actb1.
nectin3a/nectin3b/si:ch73-22o12.1 binds si:ch73-22o12.1.
si:ch73-22o12.1 activates afdna.
GD1b/D-Galactosyl-N-acetyl-D-galactosaminyl-(N-acetylneuraminyl)-D-galactosyl-D-glucosylceramide/N-Acetylneuraminyl-D-galactosyl-N-acetyl-D-galactosaminyl-(N-acetylneuraminyl)-D-galactosyl-D-glucosylceramide binds mag/124394630 [MAG].
mag/124394630 [MAG] activates tuba8l2 group and dynll2a/dynll2b/dynll1.
cd226 binds si:ch73-22o12.1.
nectin3b group (nectin3a, nectin3b, nectin1b, nectin1a, nectin4a, nectin4b, si:ch73-22o12.1) binds nectin3a/nectin3b.
nectin3a/nectin3b activates afdna.
nectin1b group (nectin1b, nectin1a, nectin4a, nectin4b) binds nectin4a/nectin4b.
nectin4a/nectin4b activates afdna.
cadm4 group (cadm4, cadm1b, cadm1a, cadm2a, cadm2b, cadm3, nectin1b, nectin1a) binds cadm3.
cadm3 activates caskb/caska, mpp3b group (mpp3b, mpp3a, pals2b, pals2a) and epb41l3a group.
mpp3b group indirectly activates actb2/actb1.
caskb/caska indirectly activates actb2/actb1.
epb41l3a group indirectly activates actb2/actb1.
cadm1b group (cadm1b, cadm1a, cadm2a, cadm2b, nectin3a, nectin3b, cadm3) binds cadm1b/cadm1a.
cadm1b/cadm1a activates caskb/caska, mpp3b group and epb41l3a group.
124381223 [CD84]/124386733 [CD84]/si:cabz01074946.1 binds 124381223 [CD84]/124386733 [CD84]/si:cabz01074946.1.
124381223 [CD84]/124386733 [CD84]/si:cabz01074946.1 activates sh2d1aa/sh2d1ab/124378038 [SH2D1A], si:ch73-264p11.1, ptpn6/ptpn11a, inpp5d and csk/124395635 [CSK].
sh2d1aa/sh2d1ab/124378038 [SH2D1A] activates fynb/lck/124389707 [FYN].
fynb/lck/124389707 [FYN] activates prkcq and inpp5d by phosphorylation.
inpp5d indirectly activates dok1b group (dok1b, dok1a, dok2, 124393969 [DOK2]).
dok1b group indirectly activates rasa1a.
si:ch73-264p11.1 activates fynb/124389707 [FYN].
fynb/124389707 [FYN] activates plcg1/plcg2 by phosphorylation.
plcg1/plcg2 indirectly activates Calcium cation.
plcg1/plcg2 indirectly activates mapk1/mapk3.
124393855 [CRTAM] binds cadm1b/cadm1a.
si:ch73-22o12.1 binds cd226.
cd226 activates the complex of zmp:0000001082/itgb2 + fynb/124389707 [FYN] and grb2a/grb2b/124394385 [GRB2].
grb2a/grb2b/124394385 [GRB2] activates lcp2a.
grb2a/grb2b/124394385 [GRB2] indirectly activates pik3r1 group (pik3r1, pik3r3b, pik3ca, pik3cb, zgc:158659).
pik3r1 group indirectly activates akt3b group.
akt3b group inhibits foxo1b/foxo1a by phosphorylation.
grb2a/grb2b/124394385 [GRB2] activates inpp5d.
inpp5d indirectly inhibits map2k1/map2k2a/map2k2b, pik3r1 group and traf6.
124395021 [CD80] binds si:dkey-1h24.6.
si:dkey-1h24.6 activates pik3r1 group and grb2a/grb2b/124394385 [GRB2].
pik3r1 group indirectly activates pdpk1a/pdpk1b.
pdpk1a/pdpk1b indirectly activates akt3b group.

[Genes]
mylk4b (124376699): myosin light chain kinase family member 4 [K00907; EC 2.7.11.18]
mylk3 (124379789): myosin light chain kinase 3 isoform X1 [K00907; EC 2.7.11.18]
mylka (124382820): myosin light chain kinase, smooth muscle isoform X1 [K00907; EC 2.7.11.18]
124384066: myosin light chain kinase, smooth muscle-like isoform X1 [K00907; EC 2.7.11.18]
mylkb (124384219): myosin light chain kinase, smooth muscle [K00907; EC 2.7.11.18]
mylk4a (124387808): myosin light chain kinase 3 isoform X1 [K00907; EC 2.7.11.18]
mylk5 (124396657): myosin light chain kinase, smooth muscle [K00907; EC 2.7.11.18]
mylk2 (124398715): myosin light chain kinase 2, skeletal\/cardiac muscle isoform X1 [K00907; EC 2.7.11.18]
pik3ca (124391316): phosphatidylinositol 4,5-bisphosphate 3-kinase catalytic subunit alpha isoform [K00922; EC 2.7.1.153]
zgc:158659 (124398652): phosphatidylinositol 4,5-bisphosphate 3-kinase catalytic subunit alpha isoform isoform X1 [K00922; EC 2.7.1.153]
pik3cb (124402993): phosphatidylinositol 4,5-bisphosphate 3-kinase catalytic subunit beta isoform [K00922; EC 2.7.1.153]
plcg1 (124399277): 1-phosphatidylinositol 4,5-bisphosphate phosphodiesterase gamma-1 [K01116; EC 3.1.4.11]
ctnnb1 (124384038): catenin beta-1 isoform X1 [K02105]
124396530: catenin beta-1-like [K02105]
pik3r1 (124379064): LOW QUALITY PROTEIN: phosphatidylinositol 3-kinase regulatory subunit alpha [K02649]
pik3r3b (124392406): phosphoinositide-3-kinase, regulatory subunit 3b (gamma) isoform X1 [K02649]
prkcaa (124392586): protein kinase C, alpha, a [K02677; EC 2.7.11.13]
prkcab (124397127): protein kinase C alpha type isoform X1 [K02677; EC 2.7.11.13]
gsk3bb (124378012): glycogen synthase kinase 3 beta, genome duplicate b isoform X1 [K03083; EC 2.7.11.26]
gsk3ba (124383162): glycogen synthase kinase-3 beta isoform X1 [K03083; EC 2.7.11.26]
inpp5d (124384571): LOW QUALITY PROTEIN: phosphatidylinositol 3,4,5-trisphosphate 5-phosphatase 1 [K03084; EC 3.1.3.86]
traf6 (124379888): TNF receptor-associated factor 6 [K03175; EC 2.3.2.27]
fga (124377780): fibrinogen alpha chain isoform X1 [K03903]
fgb (124377979): fibrinogen beta chain [K03904]
fgg (124381672): fibrinogen gamma chain [K03905]
pard3aa (124383812): partitioning defective 3 homolog [K04237]
rasa1a (124380433): Ras GTPase-activating protein 1 [K04352]
rap1aa (124399916): Ras-related protein Rap-1A [K04353]
fgfr1a (124399782): fibroblast growth factor receptor 1-A isoform X1 [K04362; EC 2.7.10.1]
grb2a (124386585): growth factor receptor-bound protein 2a [K04364]
124394385: growth factor receptor-bound protein 2-like [K04364]
grb2b (124397030): growth factor receptor-bound protein 2b [K04364]
map2k1 (124396002): dual specificity mitogen-activated protein kinase kinase 1 [K04368; EC 2.7.12.2]
map2k2a (124391383): dual specificity mitogen-activated protein kinase kinase 2a [K04369; EC 2.7.12.2]
map2k2b (124403350): dual specificity mitogen-activated protein kinase kinase 2b [K04369; EC 2.7.12.2]
mapk1 (124380646): mitogen-activated protein kinase 1 [K04371; EC 2.7.11.24]
mapk3 (124396687): mitogen-activated protein kinase 3 [K04371; EC 2.7.11.24]
124389190: ras-related C3 botulinum toxin substrate 1-like isoform X1 [K04392]
rac1b (124397140): ras-related C3 botulinum toxin substrate 1b [K04392]
124382029: cell division control protein 42 homolog [K04393]
cdc42l2 (124398941): cell division cycle 42 like 2 [K04393]
cdc42 (124402572): cell division control protein 42 homolog isoform X1 [K04393]
pak1 (124395789): serine\/threonine-protein kinase PAK 1 [K04409; EC 2.7.11.1]
pak2a (124388059): serine\/threonine-protein kinase PAK 2a isoform X1 [K04410; EC 2.7.11.1]
pak2b (124391440): serine\/threonine-protein kinase PAK 2b isoform X1 [K04410; EC 2.7.11.1]
mapk8b (124388678): mitogen-activated protein kinase 8 isoform X1 [K04440; EC 2.7.11.24]
mapk8a (124396097): mitogen-activated protein kinase 8 isoform X1 [K04440; EC 2.7.11.24]
mapk9 (124397718): mitogen-activated protein kinase 9 [K04440; EC 2.7.11.24]
mapk10 (124397814): mitogen-activated protein kinase 10 isoform X1 [K04440; EC 2.7.11.24]
mapk12a (124396074): mitogen-activated protein kinase 12 [K04441; EC 2.7.11.24]
zgc:171775 (124399179): STKc_p38 domain-containing protein [K04441; EC 2.7.11.24]
mapk13 (124399896): mitogen-activated protein kinase 13 [K04441; EC 2.7.11.24]
mapk14a (124399991): mitogen-activated protein kinase 14A isoform X1 [K04441; EC 2.7.11.24]
mapk12b (124400837): mitogen-activated protein kinase 12b [K04441; EC 2.7.11.24]
mapk11 (124400838): mitogen-activated protein kinase 11 [K04441; EC 2.7.11.24]
mapk14b (124402156): mitogen-activated protein kinase 14B isoform X1 [K04441; EC 2.7.11.24]
akt3b (124378242): RAC-gamma serine/threonine-protein kinase isoform X1 [K04456; EC 2.7.11.1]
akt1 (124390032): RAC-alpha serine/threonine-protein kinase [K04456; EC 2.7.11.1]
akt2 (124395666): RAC-beta serine/threonine-protein kinase [K04456; EC 2.7.11.1]
akt3a (124398138): RAC-gamma serine/threonine-protein kinase [K04456; EC 2.7.11.1]
rhoca (124394107): ras homolog family member Ca [K04513]
rhoac (124399042): rho-related GTP-binding protein RhoA-C [K04513]
rhoaa (124399789): rho-related GTP-binding protein RhoA-A [K04513]
rhoab (124400274): rho-related GTP-binding protein RhoA-B [K04513]
rhocb (124400358): rho-related GTP-binding protein RhoA-D [K04513]
124402068: rho-related GTP-binding protein RhoA-B-like [K04513]
appa (124378638): amyloid beta (A4) precursor protein a isoform X1 [K04520]
appb (124382449): amyloid beta (A4) precursor protein b isoform X1 [K04520]
124394568: interleukin 1 receptor accessory protein [K04723]
scn8ab (124383315): voltage-gated sodium channel type VIII alpha [K04840]
124385663: potassium voltage-gated channel Shaker-related subfamily A member 1 [K04874]
kcna1b (124400787): potassium voltage-gated channel Shaker-related subfamily A member 1 [K04874]
124388401: potassium voltage-gated channel Shaker-related subfamily A member 2 [K04875]
kcna2b (124399210): potassium voltage-gated channel Shaker-related subfamily A member 2 [K04875]
kcna4 (124380115): potassium voltage-gated channel Shaker-related subfamily A member 4 [K04877]
124385599: shaker-related potassium channel tsha2-like [K04879]
124400788: shaker-related potassium channel tsha2-like [K04879]
kcnq2b (124391529): potassium voltage-gated channel KQT-like subfamily member 2 [K04927]
kcnq2a (124399943): potassium voltage-gated channel KQT-like subfamily member 2 [K04927]
kcnq3 (124403441): potassium voltage-gated channel KQT-like subfamily member 3 [K04928]
trpc6b (124396036): transient receptor potential cation channel subfamily C member 6 [K04969]
trpc6a (124397686): transient receptor potential cation channel subfamily C member 6 [K04969]
kdr (124376967): LOW QUALITY PROTEIN: vascular endothelial growth factor receptor 2 [K05098; EC 2.7.10.1]
ntrk3a (124386184): NT-3 growth factor receptor isoform X1 [K05101; EC 2.7.10.1]
ntrk3b (124391689): NT-3 growth factor receptor [K05101; EC 2.7.10.1]
124379808: interleukin-1 receptor accessory protein-like 1-B [K05170]
il1rapl1a (124381083): interleukin-1 receptor accessory protein-like 1-A isoform X1 [K05170]
124395021: CD80 antigen [K05412]
zgc:158689 (124384069): brain-specific angiogenesis inhibitor 1-associated protein 2 [K05627]
baiap2b (124389000): brain-specific angiogenesis inhibitor 1-associated protein 2 isoform X1 [K05627]
baiap2a (124397079): brain-specific angiogenesis inhibitor 1-associated protein 2a isoform X1 [K05627]
magi2b (124385563): atrophin-1 interacting protein 1 [K05629]
magi2a (124401237): atrophin-1 interacting protein 1 [K05629]
magi1a (124400286): atrophin-1 interacting protein 3 (BAI1-associated protein 1) [K05631]
magi1b (124401993): atrophin-1 interacting protein 3 (BAI1-associated protein 1) [K05631]
cdh31 (124379786): cadherin 1, type 1, E-cadherin [K05689]
actb2 (124375693): actin, cytoplasmic 2 [K05692]
actb1 (124377796): actin, cytoplasmic 1 [K05692]
ptprfa (124392459): protein tyrosine phosphatase receptor type Fa isoform X1 [K05695; EC 3.1.3.48]
ptprfb (124402878): LOW QUALITY PROTEIN: receptor-type tyrosine-protein phosphatase F [K05695; EC 3.1.3.48]
ptpn6 (124385189): tyrosine-protein phosphatase non-receptor type 6 [K05697; EC 3.1.3.48]
actn1 (124393870): alpha-actinin-1 isoform X1 [K05699]
124402737: alpha-actinin-4 isoform X1 [K05699]
vclb (124388460): vinculin b isoform X1 [K05700]
vcla (124400862): vinculin a isoform X1 [K05700]
tjp1a (124380202): LOW QUALITY PROTEIN: tight junction protein ZO-1 [K05701]
tjp1b (124392805): tight junction protein ZO-1 isoform X1 [K05701]
afdna (124377279): afadin [K05702]
124389707: tyrosine-protein kinase fyna [K05703; EC 2.7.10.2]
fynb (124400918): tyrosine-protein kinase fynb isoform X1 [K05703; EC 2.7.10.2]
src (124398760): proto-oncogene tyrosine-protein kinase Src isoform X1 [K05704; EC 2.7.10.2]
124402185: proto-oncogene tyrosine-protein kinase Src-like isoform X1 [K05704; EC 2.7.10.2]
zmp:0000001082 (124377932): integrin alpha L [K05718]
itgb1a (124384445): integrin beta-1a isoform X1 [K05719]
124402706: integrin beta-1-like [K05719]
ptk2aa (124376325): protein tyrosine kinase 2aa isoform X1 [K05725; EC 2.7.10.2]
ptk2ab (124385324): focal adhesion kinase 1 isoform X1 [K05725; EC 2.7.10.2]
bcar1 (124395692): breast cancer anti-estrogen resistance 1 [K05726]
csk (124385907): LOW QUALITY PROTEIN: tyrosine-protein kinase CSK [K05728; EC 2.7.10.4]
124395635: LOW QUALITY PROTEIN: tyrosine-protein kinase CSK-like [K05728; EC 2.7.10.4]
124378944: LOW QUALITY PROTEIN: serine\/threonine-protein kinase PAK 3-like [K05733; EC 2.7.11.1]
pak4 (124394770): serine\/threonine-protein kinase PAK 4 [K05734; EC 2.7.11.1]
pak6b (124377396): serine\/threonine-protein kinase PAK 6b isoform X1 [K05735; EC 2.7.11.1]
124390591: serine\/threonine-protein kinase PAK 6 [K05735; EC 2.7.11.1]
pak5 (124376733): LOW QUALITY PROTEIN: serine\/threonine-protein kinase PAK 5 [K05736; EC 2.7.11.1]
git1 (124394537): ARF GTPase-activating protein GIT1 isoform X1 [K05737]
arpc5lb (124378932): actin related protein 2/3 complex, subunit 5-like, b [K05754]
arpc5a (124394418): actin-related protein 2/3 complex subunit 5a [K05754]
arpc5la (124399962): actin related protein 2/3 complex, subunit 5-like, a [K05754]
arpc5b (124400774): actin-related protein 2/3 complex subunit 5b [K05754]
arpc4 (124393023): actin-related protein 2/3 complex subunit 4 [K05755]
124402577: actin-related protein 2/3 complex subunit 4 [K05755]
arpc3 (124398332): actin-related protein 2/3 complex subunit 3 [K05756]
arpc1b (124375943): actin-related protein 2/3 complex subunit 1B [K05757]
arpc1a (124376441): actin-related protein 2/3 complex subunit 1A [K05757]
zgc:86896 (124396360): actin-related protein 2/3 complex subunit 1A-A [K05757]
arpc2 (124382952): actin-related protein 2/3 complex subunit 2 [K05758]
124399697: formin-like protein 13 [K05760]
pxnb (124399698): paxillin [K05760]
124377870: radixin isoform X1 [K05762]
msna (124379495): LOW QUALITY PROTEIN: moesin a [K05763]
124387324: tyrosine-protein kinase Lyn-like isoform X1 [K05854; EC 2.7.10.2]
lyn (124402923): tyrosine-protein kinase Lyn isoform X1 [K05854; EC 2.7.10.2]
lck (124389969): LOW QUALITY PROTEIN: tyrosine-protein kinase Lck [K05856; EC 2.7.10.2]
plcg2 (124395716): 1-phosphatidylinositol 4,5-bisphosphate phosphodiesterase gamma-2 [K05859; EC 3.1.4.11]
prkci (124386930): protein kinase C iota type isoform X1 [K06069; EC 2.7.11.13]
nectin1b (124395548): poliovirus receptor-related protein 1 [K06081]
nectin1a (124398285): poliovirus receptor-related protein 1 [K06081]
lmo7a (124383142): LIM domain only protein 7 isoform X1 [K06084]
si:ch211-286b5.4 (124378375): synovial sarcoma, X breakpoint 2 interacting protein [K06085]
ssx2ipa (124387772): synovial sarcoma, X breakpoint 2 interacting protein [K06085]
124390757: synovial sarcoma, X breakpoint 2 interacting protein [K06085]
124396313: sorbin and SH3 domain containing protein 1 [K06086]
124379196: junctional adhesion molecule 1 [K06089]
pard6gb (124382227): partitioning defective protein 6 [K06093]
pard6ga (124384402): partitioning defective protein 6 [K06093]
pard6a (124395778): partitioning defective protein 6 [K06093]
pard6b (124399033): partitioning defective protein 6 [K06093]
124381149: multiple PDZ domain protein [K06095]
tjp2a (124393764): tight junction protein 2 [K06098]
124400410: tight junction protein 2 [K06098]
caskb (124376774): calcium\/calmodulin-dependent serine protein kinase b isoform X1 [K06103; EC 2.7.11.1]
caska (124382643): peripheral plasma membrane protein CASK isoform X1 [K06103; EC 2.7.11.1]
sptan1 (124398451): spectrin alpha chain, non-erythrocytic 1 isoform X1 [K06114]
sptbn4a (124379218): spectrin beta chain, non-erythrocytic 4 [K06115]
124381299: spectrin beta chain, non-erythrocytic 1-like isoform X1 [K06115]
sptbn5 (124390277): LOW QUALITY PROTEIN: spectrin beta chain, non-erythrocytic 5 [K06115]
sptbn1 (124390932): spectrin beta chain, non-erythrocytic 1 isoform X1 [K06115]
124395659: spectrin beta chain, non-erythrocytic 4-like isoform X1 [K06115]
pdpk1a (124375995): 3-phosphoinositide-dependent protein kinase 1a [K06276; EC 2.7.11.1]
pdpk1b (124384291): 3-phosphoinositide-dependent protein kinase 1 isoform X1 [K06276; EC 2.7.11.1]
124389141: T-cell surface glycoprotein CD2 [K06449]
124389372: T-cell surface glycoprotein CD2 [K06449]
si:ch211-132g1.1 (124389443): T-cell surface glycoprotein CD2 [K06449]
124388805: LOW QUALITY PROTEIN: integrin alpha-M-like [K06461]
itgb2 (124381833): integrin beta-2 [K06464]
si:dkey-1h24.6 (124378127): CD28 antigen [K06470]
itga4 (124380655): integrin alpha-4 [K06483]
itga5 (124398618): integrin alpha-5 [K06484]
ncam2b (124383287): neural cell adhesion molecule 2 isoform X1 [K06491]
ncam1b (124394493): neural cell adhesion molecule 1b isoform X1 [K06491]
ncam1a (124397659): neural cell adhesion molecule 1a isoform X1 [K06491]
itgb3b (124389060): LOW QUALITY PROTEIN: integrin beta-3b [K06493]
itgb3a (124396794): integrin beta-3a [K06493]
124381223: CD84 antigen [K06511]
124386733: CD84 antigen [K06511]
si:cabz01074946.1 (124387593): CD84 antigen [K06511]
si:ch73-22o12.1 (124383969): poliovirus receptor-related protein 2 [K06531]
l1camb (124398861): L1 cell adhesion molecule [K06550]
124381220: hepatic lectin-like [K06563]
cd226 (124375355): CD226 antigen [K06567]
nectin3a (124394104): poliovirus receptor-related protein 3 [K06592]
nectin3b (124397839): poliovirus receptor-related protein 3 [K06592]
nectin4a (124388073): poliovirus receptor-related 4 [K06593]
nectin4b (124403064): poliovirus receptor-related 4 [K06593]
abl1 (124378757): tyrosine-protein kinase ABL1 isoform X1 [K06619; EC 2.7.10.2]
nrp1a (124384299): neuropilin 1 [K06724]
124403332: neuropilin 1 [K06724]
jam2a (124378675): junctional adhesion molecule 2 [K06735]
cdh2 (124377208): cadherin 2, type 1, N-cadherin [K06736]
124387806: cadherin 2, type 1, N-cadherin [K06736]
124393371: roundabout, axon guidance receptor 1 [K06753]
robo1 (124394386): roundabout, axon guidance receptor 1 [K06753]
124393422: roundabout, axon guidance receptor 2 [K06754]
robo2 (124394381): roundabout, axon guidance receptor 2 [K06754]
robo3 (124393481): roundabout, axon guidance receptor 3 [K06755]
124394864: roundabout, axon guidance receptor 3 [K06755]
nrcama (124392302): neuronal cell adhesion molecule [K06756]
nfascb (124399274): neurofascin [K06757]
nfasca (124402124): neurofascin [K06757]
cntn1a (124392502): contactin 1 [K06759]
cntn1b (124401084): contactin 1 [K06759]
cntn2 (124402305): contactin 2 [K06760]
dcc (124379115): deleted in colorectal carcinoma [K06765]
mpz (124403323): myelin protein zero [K06770]
mag (124394432): myelin associated glycoprotein [K06771]
124394630: myelin associated glycoprotein [K06771]
ptprdb (124381372): LOW QUALITY PROTEIN: protein tyrosine phosphatase receptor type Db [K06777; EC 3.1.3.48]
124381468: receptor-type tyrosine-protein phosphatase delta-like isoform X1 [K06777; EC 3.1.3.48]
ptprsa (124390800): receptor-type tyrosine-protein phosphatase S isoform X1 [K06778; EC 3.1.3.48]
124403191: receptor-type tyrosine-protein phosphatase S-like isoform X1 [K06778; EC 3.1.3.48]
cadm3 (124402806): cell adhesion molecule 3 [K06780]
cadm1b (124394506): cell adhesion molecule 1 [K06781]
cadm1a (124397696): cell adhesion molecule 1 [K06781]
cadm2a (124393417): cell adhesion molecule 2 [K06782]
cadm2b (124395078): cell adhesion molecule 2 [K06782]
cadm4 (124384265): cell adhesion molecule 4 [K06783]
robo4 (124393962): roundabout, axon guidance receptor 4 [K06784]
jam3a (124394511): junctional adhesion molecule 3 [K06785]
jam3b (124398293): junctional adhesion molecule 3 [K06785]
igsf5a (124393954): junctional adhesion molecule 4 [K06786]
esama (124393359): endothelial cell adhesion molecule [K06787]
esamb (124394126): endothelial cell adhesion molecule [K06787]
vsig8a (124393049): coxsackievirus and adenovirus receptor [K06788]
cxadr (124393782): coxsackievirus and adenovirus receptor [K06788]
vsig8b (124399481): coxsackievirus and adenovirus receptor [K06788]
clmpa (124393927): adipocyte-specific adhesion molecule [K06789]
clmpb (124396016): adipocyte-specific adhesion molecule [K06789]
nrp2a (124377971): LOW QUALITY PROTEIN: neuropilin-2a [K06819]
nrp2b (124382565): neuropilin-2b isoform X1 [K06819]
plxna2 (124398774): plexin A [K06820]
plxna1b (124399445): plexin A [K06820]
plxna3 (124399759): plexin A [K06820]
plxna4 (124401044): plexin A [K06820]
124402148: plexin A [K06820]
slit1a (124381521): slit homolog 1a isoform X1 [K06838]
slit2 (124381263): slit homolog 2 protein isoform X1 [K06839]
ntn2 (124385223): netrin 2 isoform X1 [K06843]
ntn1a (124386427): LOW QUALITY PROTEIN: netrin-1a [K06843]
ntn1b (124397057): netrin-1b [K06843]
slit3 (124385979): slit homolog 3 protein [K06850]
foxo1b (124393270): forkhead box protein O1 [K07201]
foxo1a (124394743): forkhead box protein O1 [K07201]
ptpn11a (124393652): tyrosine-protein phosphatase non-receptor type 11 [K07293; EC 3.1.3.48]
lcp2a (124398114): lymphocyte cytosolic protein 2 [K07361]
nck1b (124383842): NCK adaptor protein 1 [K07365]
124375774: tubulin alpha chain-like [K07374]
tuba8l2 (124378609): tubulin, alpha 8 like 2 [K07374]
tuba8l3 (124380819): tubulin, alpha 8 like 3 [K07374]
tuba1c (124398902): tubulin alpha-1C chain [K07374]
124399296: tubulin alpha-1A chain-like [K07374]
124399297: tubulin alpha-1A chain-like [K07374]
124399298: tubulin alpha-1A chain-like [K07374]
124399299: tubulin alpha-1A chain-like isoform X1 [K07374]
tuba5 (124400098): tubulin alpha 5 isoform X1 [K07374]
124402281: tubulin alpha-1A chain isoform X1 [K07374]
tubb4bl (124376155): tubulin beta-4B chain [K07375]
124378378: tubulin beta-4B chain-like [K07375]
tubb4ba (124378912): beta-tubulin family protein [K07375]
tubb5 (124384176): tubulin beta-5 chain [K07375]
tubb6 (124384963): tubulin, beta 6 class V [K07375]
124386609: tubulin beta-4B chain-like isoform X1 [K07375]
124386611: tubulin beta chain-like [K07375]
124386612: tubulin beta-4B chain-like [K07375]
124389899: tubulin beta chain-like [K07375]
124390155: tubulin beta-4B chain-like [K07375]
tubb1 (124391024): tubulin beta-1 chain [K07375]
124396032: tubulin beta-3 chain [K07375]
tubb2b (124400074): tubulin beta-2b chain [K07375]
nlgn4xa (124378262): neuroligin 4 X-linked a isoform X1 [K07378]
nlgn3b (124378948): neuroligin-3b [K07378]
nlgn4xb (124379463): LOW QUALITY PROTEIN: neuroligin 4 X-linked b [K07378]
nlgn3a (124385999): neuroligin-3a isoform X1 [K07378]
nlgn2a (124387658): neuroligin-2a isoform X1 [K07378]
nlgn1 (124391509): neuroligin-1 isoform X1 [K07378]
nlgn2b (124393827): neuroligin-2b [K07378]
cntnap1 (124397282): contactin associated protein 1 [K07379]
unc5b (124377095): netrin receptor unc-5 [K07521]
unc5db (124380497): netrin receptor unc-5 [K07521]
unc5cb (124393434): netrin receptor unc-5 [K07521]
unc5a (124397383): netrin receptor unc-5 [K07521]
unc5da (124398386): netrin receptor unc-5 [K07521]
lrrc4cb (124379590): netrin-G1 ligand [K07523]
lrrc4ca (124392985): netrin-G1 ligand [K07523]
srgap3 (124386965): SLIT-ROBO Rho GTPase-activating protein 3 isoform X1 [K07526]
srgap1a (124395554): SLIT-ROBO Rho GTPase-activating protein 1 isoform X1 [K07526]
arhgap4b (124398947): SLIT-ROBO Rho GTPase-activating protein 3 isoform X1 [K07526]
srgap1b (124401347): SLIT-ROBO Rho GTPase-activating protein 1b [K07526]
srgap2 (124402581): SLIT-ROBO Rho GTPase-activating protein 2 isoform X1 [K07526]
rap1b (124400808): Ras-related protein Rap-1B [K07836]
arf6a (124377254): ADP-ribosylation factor 6a [K07941]
arf6b (124389970): ADP-ribosylation factor 6b [K07941]
si:ch73-264p11.1 (124403865): SH2 domain-containing protein 1B [K07989]
124378038: SH2 domain-containing protein 1A [K07990]
sh2d1aa (124379161): SH2 domain-containing protein 1A [K07990]
sh2d1ab (124386194): SH2 domain-containing protein 1A [K07990]
ezra (124389784): ezrin a [K08007]
rapgef2a (124381348): Rap guanine nucleotide exchange factor 2 [K08018]
rapgef2b (124385808): Rap guanine nucleotide exchange factor 2 [K08018]
rapgef6 (124397617): Rap guanine nucleotide exchange factor 6 [K08020]
ptprz1a (124392461): receptor-type tyrosine-protein phosphatase zeta isoform X1 [K08114; EC 3.1.3.48]
ptprz1b (124401640): receptor-type tyrosine-protein phosphatase zeta isoform X1 [K08114; EC 3.1.3.48]
trioa (124376393): triple functional domain protein isoform X1 [K08810; EC 2.7.11.1]
124384131: triple functional domain protein-like isoform X1 [K08810; EC 2.7.11.1]
124381398: ankyrin-2-like [K09255]
ank2b (124386866): ankyrin-2b isoform X1 [K09255]
ank3b (124388694): LOW QUALITY PROTEIN: ankyrin-3 [K09259]
124390205: ankyrin-3-like [K09259]
124381959: LOW QUALITY PROTEIN: myosin-9-like [K10352]
124386342: LOW QUALITY PROTEIN: myosin-9-like [K10352]
myh10 (124386605): myosin-10 [K10352]
myh11a (124393350): myosin-11a isoform X1 [K10352]
dynll2a (124394751): dynein, light chain, LC8-type 2a [K10418]
dynll2b (124397668): dynein, light chain, LC8-type 2b [K10418]
dynll1 (124400057): dynein light chain 1, cytoplasmic [K10418]
map2 (124380851): microtubule-associated protein 2 isoform X1 [K10430]
myl6 (124391894): myosin light polypeptide 6 isoform X1 [K12751]
myl9b (124384235): myosin regulatory light polypeptide 9b [K12755]
myl9a (124398802): myosin regulatory light polypeptide 9 [K12755]
myl12.1 (124387080): myosin, light chain 12, genome duplicate 1 [K12757]
124388044: myosin regulatory light chain 2, smooth muscle minor isoform [K12757]
124377173: CD2-associated protein isoform X1 [K13738]
dok1b (124387862): docking protein 1 [K14752]
dok1a (124395489): docking protein 1 [K14752]
rims1b (124377766): regulating synaptic membrane exocytosis protein 1 isoform X1 [K15291]
124398782: regulating synaptic membrane exocytosis protein 1-like isoform X1 [K15291]
erc1a (124386329): ELKS/Rab6-interacting/CAST family member 1a isoform X1 [K16072]
erc1b (124401199): LOW QUALITY PROTEIN: ELKS/Rab6-interacting/CAST family member 1 [K16072]
lrfn5b (124376511): leucine-rich repeat and fibronectin type-III domain-containing protein 5 [K16358]
lrfn5a (124389628): leucine-rich repeat and fibronectin type-III domain-containing protein 5 [K16358]
lrrc4bb (124385269): netrin-G3 ligand [K16360]
lrrc4ba (124397357): netrin-G3 ligand [K16360]
124393855: cytotoxic and regulatory T-cell molecule [K16361]
gldn (124395699): gliomedin [K16364]
iqgap1 (124379705): ras GTPase-activating-like protein IQGAP1 [K16848]
actr2a (124378107): actin-related protein 2-A [K17260]
zgc:101810 (124386926): actin-related protein 2 [K17260]
actr2b (124397302): actin-related protein 2-B [K17260]
mbpa (124376282): myelin basic protein [K17269]
mbpb (124402862): myelin basic protein [K17269]
prkcq (124401633): protein kinase C theta type [K18052; EC 2.7.11.13]
nphs2 (124391711): podocin [K18268]
actr3 (124381025): actin-related protein 3 [K18584]
actr3b (124383971): LOW QUALITY PROTEIN: actin-related protein 3B [K18584]
pmp22b (124388876): peripheral myelin protein 22 [K19289]
pmp22a (124396554): peripheral myelin protein 22 [K19289]
124378066: protein kinase C beta type isoform X1 [K19662; EC 2.7.11.13]
prkcbb (124396752): protein kinase C beta type isoform X1 [K19662; EC 2.7.11.13]
prkcg (124384840): protein kinase C gamma type [K19663; EC 2.7.11.13]
nck2a (124383149): NCK adaptor protein 2 [K19862]
nck2b (124395334): NCK adaptor protein 2 [K19862]
mtss2b (124379670): protein MTSS 2 isoform X1 [K20128]
124383802: protein MTSS 1-like isoform X1 [K20128]
mtss1 (124387401): protein MTSS 1 [K20128]
124392239: protein MTSS 1-like isoform X1 [K20128]
mtss1la (124395867): MTSS I-BAR domain containing 2a isoform X1 [K20128]
124393969: docking protein 2 [K20234]
dok2 (124399539): docking protein 2 [K20234]
grip2a (124400332): glutamate receptor-interacting protein 2a isoform X1 [K20251]
grip1 (124400943): glutamate receptor-interacting protein 1 isoform X1 [K20251]
grip2b (124402253): glutamate receptor-interacting protein 2 isoform X1 [K20251]
si:dkeyp-9d4.3 (124378214): caskin-2 isoform X1 [K21952]
caskin2a (124388770): caskin-2 isoform X1 [K21952]
caskin1 (124396308): caskin-1 isoform X1 [K21952]
wasla (124392342): WASP like actin nucleation promoting factor a isoform X1 [K23612]
waslb (124401652): LOW QUALITY PROTEIN: WASP like actin nucleation promoting factor b [K23612]
sptbn2 (124379216): spectrin family protein isoform X1 [K23932]
epb41l3a (124384033): band 4.1-like protein 1/2/3 [K23961]
si:dkey-178k16.1 (124399154): band 4.1-like protein 1/2/3 [K23961]
epb41l2 (124401365): band 4.1-like protein 1/2/3 [K23961]
epb41l3b (124402941): band 4.1-like protein 1/2/3 [K23961]
mpp3b (124389365): MAGUK p55 subfamily member 3 [K24049]
mpp3a (124397018): MAGUK p55 subfamily member 3 [K24049]
nphs1 (124394122): nephrin [K24496]
124378310: SLIT and NTRK-like protein 1 [K25832]
slitrk2 (124386570): SLIT and NTRK-like protein 2 [K25833]
slitrk3b (124388067): SLIT and NTRK-like protein 3 [K25834]
slitrk3a (124395343): SLIT and NTRK-like protein 3 [K25834]
slitrk4 (124385713): SLIT and NTRK-like protein 4 isoform X1 [K25835]
slitrk5 (124378291): SLIT and NTRK-like protein 5 [K25836]
slitrk6 (124378281): SLIT and NTRK-like protein 6 [K25837]
kirrel1a (124387129): Kirrel/Neph family protein [K25874]
kirrel3a (124393978): Kirrel/Neph family protein [K25874]
kirrel2 (124394132): Kirrel/Neph family protein [K25874]
kirrel3b (124396219): Kirrel/Neph family protein [K25874]
kirrel1b (124402881): Kirrel/Neph family protein [K25874]
ppfia1 (124395488): liprin-alpha-1 isoform X1 [K26226]
ppfia3 (124397011): liprin-alpha-3 [K26226]
ppfia2 (124401012): liprin-alpha-2 isoform X1 [K26226]
ppfia4 (124402316): liprin-alpha-4 isoform X1 [K26226]
pals2b (124381988): MAGUK p55 subfamily member 6 [K28619]
pals2a (124384110): MAGUK p55 subfamily member 6 [K28619]

Name of this pathway: IgSF CAM signaling - Silurus meridionalis (southern catfish)
KEGG pathway smeo04517
